GDP-alpha-D-mannose biosynthesis in Pyricularia grisea

Class: Nucleotide-sugar biosynthesis. Proteins placed by automatic annotation (unreviewed entries).

Sub-pathway: alpha-D-mannose 1-phosphate from D-fructose 6-phosphate
Step 1 of 2: mannose-6-phosphate isomerase (EC 5.3.1.8). Genes: PgNI_00089 (A0A6P8BM43)
  D-mannose 6-phosphate = D-fructose 6-phosphate [RHEA:12356]
Step 2 of 2: phosphomannomutase (EC 5.4.2.8). Genes: PgNI_03857 (A0A6P8BDG3)
  alpha-D-mannose 1-phosphate = D-mannose 6-phosphate [RHEA:11140]

Sub-pathway: GDP-alpha-D-mannose from alpha-D-mannose 1-phosphate (GTP route)
Step 1 of 1: mannose-1-phosphate guanylyltransferase (EC 2.7.7.13). Genes: PgNI_04211 (A0A6P8BBK8)
  alpha-D-mannose 1-phosphate + GTP + H(+) = GDP-alpha-D-mannose + diphosphate [RHEA:15229]
